Organism: Cicer arietinum ICC4958
Source: Carietinum_icc4958Cyc enzyme list, placed on PMN pathways by enzyme name (computationally predicted pathway/genome database)

Steps:
1. glycerone phosphate + D-glyceraldehyde 3-phosphate <=> β-D-fructofuranose 1,6-bisphosphate (EC 4.1.2.13)
   enzyme: fructose-bisphosphate aldolase, encoded by Ca_23622, Ca_23728, Ca_07829, Ca_03156, Ca_10620, Ca_18089, Ca_11335, Ca_18828, Ca_18829
   follows step 9
2. β-D-fructofuranose 1,6-bisphosphate + H2O => β-D-fructofuranose 6-phosphate + phosphate (EC 3.1.3.11; location: periplasm (sensu Gram-negative Bacteria), cytosol)
   enzyme: fructose-1,6-bisphosphatase, encoded by Ca_25929, Ca_07644, Ca_26795, Ca_02842, Ca_16551, Ca_09241, Ca_22357
3. β-D-fructofuranose 6-phosphate + D-glyceraldehyde 3-phosphate <=> D-erythrose 4-phosphate + D-xylulose 5-phosphate (EC 2.2.1.1)
   enzyme: transketolase, encoded by Ca_28822, Ca_17717, Ca_11831
4. D-xylulose 5-phosphate <=> D-ribulose 5-phosphate (EC 5.1.3.1)
   enzyme: ribulose-phosphate 3-epimerase, encoded by Ca_27441, Ca_27883, Ca_21414
   follows step 12
5. D-ribulose 5-phosphate + ATP => H+ + D-ribulose-1,5-bisphosphate + ADP (EC 2.7.1.19)
   enzyme: phosphoribulokinase, encoded by Ca_28649, Ca_22441
   follows step 13
6. D-ribulose-1,5-bisphosphate + CO2 + H2O => 2 3-phospho-D-glycerate + 2 H+ (EC 4.1.1.39)
   enzyme: ribulose bisphosphate carboxylase, encoded by Ca_05778, Ca_05779
7. 3-phospho-D-glycerate + ATP <=> 3-phospho-D-glyceroyl phosphate + ADP (EC 2.7.2.3)
   enzyme: phosphoglycerate kinase, encoded by Ca_23714, Ca_20039, Ca_01166, Ca_01167, Ca_29382, Ca_29747, Ca_04691, Ca_05157
8. 3-phospho-D-glyceroyl phosphate + NADPH + H+ => D-glyceraldehyde 3-phosphate + phosphate + NADP+ (EC 1.2.1.13)
   enzyme: glyceraldehyde-3-phosphate dehydrogenase, encoded by Ca_13506, Ca_13734, Ca_06798, Ca_14508, Ca_01087, Ca_04728, Ca_18113
9. D-glyceraldehyde 3-phosphate <=> glycerone phosphate (EC 5.3.1.1)
   enzyme: triose-phosphate isomerase, encoded by Ca_00457, Ca_00655, Ca_27131, Ca_02905, Ca_30181
10. D-sedoheptulose 1,7-bisphosphate <=> glycerone phosphate + D-erythrose 4-phosphate (EC 4.1.2.13)
   no enzyme is linked to this step in the database
11. H2O + D-sedoheptulose 1,7-bisphosphate => D-sedoheptulose 7-phosphate + phosphate (EC 3.1.3.37)
   enzyme: sedoheptulose bisphosphatase, encoded by Ca_07644, Ca_15265, Ca_09241
12. D-sedoheptulose 7-phosphate + D-glyceraldehyde 3-phosphate <=> D-ribose 5-phosphate + D-xylulose 5-phosphate (EC 2.2.1.1)
   enzyme: transketolase, encoded by Ca_28822, Ca_17717, Ca_11831
13. D-ribose 5-phosphate <=> D-ribulose 5-phosphate (EC 5.3.1.6)
   enzyme: ribose-5-phosphate isomerase, encoded by Ca_07672, Ca_07677, Ca_01947, Ca_28935, Ca_10673

Genes (52): Ca_23622, Ca_23728, Ca_07829, Ca_03156, Ca_10620, Ca_18089, Ca_11335, Ca_18828, Ca_18829, Ca_25929, Ca_07644, Ca_26795, Ca_02842, Ca_16551, Ca_09241, Ca_22357, Ca_28822, Ca_17717, Ca_11831, Ca_27441, Ca_27883, Ca_21414, Ca_28649, Ca_22441, Ca_05778, Ca_05779, Ca_23714, Ca_20039, Ca_01166, Ca_01167, Ca_29382, Ca_29747, Ca_04691, Ca_05157, Ca_13506, Ca_13734, Ca_06798, Ca_14508, Ca_01087, Ca_04728, Ca_18113, Ca_00457, Ca_00655, Ca_27131, Ca_02905, Ca_30181, Ca_15265, Ca_07672, Ca_07677, Ca_01947, Ca_28935, Ca_10673

This is the pathway Calvin-Benson-Bassham cycle

Identifier: CALVIN-PWY
Synonyms: photosynthetic dark reactions; photosynthetic CO2 fixation; reductive pentose phosphate pathway; Calvin cycle; photosynthesis - dark reaction; carbon fixation; Calvin-Benson cycle
Pathway class: Autotrophic CO2 Fixation; Sugar Biosynthesis
Part of: oxygenic photosynthesis
Evidence in the reference record: computational

Summary (from the reference record of this pathway):
General Information: Rubisco (ribulose bisphosphate carboxylase/oxygenase) is a bifunctional enzyme that catalyzes both the carboxylation and oxygenation of D-ribulose-1,5-bisphosphate (RuBP). The carboxylation process is generally known as CO2 fixation (this pathway) whereas the oxygenation process is known as photorespiration (photorespiration). This pathway is the only pathway in plants that can catalyze the net fixation of CO2. Indeed, globally through the action of the metabolic process, three molecules CO2 are combined along with one Pi into a three-carbon sugar phosphate (D-glyceraldehyde 3-phosphate and glycerone phosphate, which interconvert and are also known as triose-P). This cycle occurs in the stroma of the chloroplasts. It is composed of 13 reactions catalyzed by 11 enzymes. The pathway has three distinct phases: (i) one of the major steps of the pathway is the carboxylation of RuBP by Rubisco into two molecules of 3-phospho-D-glycerate; (ii) the reduction of 3-phospho-D-glycerate into triose-P; and (iii) the regeneration of the primary acceptor RuBP. As a result, it takes three turns of the cycle to generate one net molecule of triose-P. This triose-P can have several fates: it can be used (i) to generate more RuBP (five turns of the cycle will generate an additional RuBP molecule if triose-P is reinvested); (ii) to produce starch in the chloroplast (see starch biosynthesis); (iii) to produce sucrose (see PWYQT-4428); or (iv) to be converted into 3-phospho-D-glycerate, thereby generating ATP and reductant [NAD(P)H] (Note: the latter two conversions occur in the cytosol and require triose-P to be exported from the chloroplast via the phosphate translocator in exchange from Pi from the cytosol). The Calvin cycle has many regulatory points of control, some of which are reviewed in. Three factors will be noted here that determine the rate of cycling of the pathway: (i) the rate of utilization of triose-P for the synthesis of carbohydrates and other compounds, (ii) light by way of the electron transport at the level of the redox regulation by the thioredoxin system, the modulation of enzymatic activity by NADPH and ATP, and changes in stromal pH and Mg2+; and (iii) the regulation of Rubisco by CO2 (of which the regulation by CPDQT-10 is an element; see CA1P biosynthesis).
